L-isoleucine biosynthesis in Clavibacter michiganensis subsp. michiganensis NCPPB 382

Class: Amino-acid biosynthesis. Proteins placed by automatic annotation (unreviewed entries).

Sub-pathway: L-isoleucine from 2-oxobutanoate
Step 1 of 4: acetolactate synthase (EC 2.2.1.6). Genes: ilvB (CMM_1094, A5CPY4), ilvH (CMM_1095, A5CPY5)
  2 pyruvate + H(+) = (2S)-2-acetolactate + CO2 [RHEA:25249]
Step 4 of 4: branched-chain-amino-acid transaminase (EC 2.6.1.42). Genes: ilvE (CMM_1105, A5CPZ5)
  L-isoleucine + 2-oxoglutarate = (S)-3-methyl-2-oxopentanoate + L-glutamate [RHEA:24801]
  L-leucine + 2-oxoglutarate = 4-methyl-2-oxopentanoate + L-glutamate [RHEA:18321]
  L-valine + 2-oxoglutarate = 3-methyl-2-oxobutanoate + L-glutamate [RHEA:24813]
